# Lipoic acid metabolism - Bordetella trematum
KEGG pathway btrm00785
Organism: Bordetella trematum (Prokaryotes > Bacteria > Betaproteobacteria > Bordetella)
Derived from the reference map by orthology, which does not show that the pathway is active here.
Only part of this genome's gene assignments is listed here.
Class: Metabolism > Metabolism of cofactors and vitamins

Pyruvate oxidation, pyruvate => acetyl-CoA (module M00307, complete in this genome)
Step 1: Pyruvate + Thiamin diphosphate => 2-(alpha-Hydroxyethyl)thiamine diphosphate. Pyruvate + Thiamin diphosphate <=> 2-(alpha-Hydroxyethyl)thiamine diphosphate + CO2 (R00014, EC 1.2.4.1). Catalysed by pyruvate dehydrogenase E1 component: aceE_1 (SAMEA390648702679), aceE_2 (SAMEA390648702693), aceE_3 (SAMEA390648703487).
Step 2: 2-(alpha-Hydroxyethyl)thiamine diphosphate + Enzyme N6-(lipoyl)lysine <=> [Dihydrolipoyllysine-residue acetyltransferase] S-acetyldihydrolipoyllysine + Thiamin diphosphate (R03270, EC 1.2.4.1). Catalysed by pyruvate dehydrogenase E1 component: aceE_1, aceE_2, aceE_3.
Step 3: [Dihydrolipoyllysine-residue acetyltransferase] S-acetyldihydrolipoyllysine => Acetyl-CoA + Enzyme N6-(dihydrolipoyl)lysine. Acetyl-CoA + Enzyme N6-(dihydrolipoyl)lysine <=> CoA + [Dihydrolipoyllysine-residue acetyltransferase] S-acetyldihydrolipoyllysine (R02569, EC 2.3.1.12). Catalysed by pyruvate dehydrogenase E2 component (dihydrolipoyllysine-residue acetyltransferase): aceF_1 (SAMEA390648703485), aceF_2 (SAMEA390648703486).
* Alternative to steps 1-3: Pyruvate => Acetyl-CoA. Pyruvate + CoA + NAD+ <=> Acetyl-CoA + CO2 + NADH + H+ (R00209, EC 1.2.1.104). Catalysed by pyruvate dehydrogenase E1 component: aceE_1, aceE_2, aceE_3; dihydrolipoyl dehydrogenase: odhL (SAMEA390648702683), pdhD_1 (SAMEA390648703134), pdhD_2 (SAMEA390648703145), lpdA (SAMEA390648703483); pyruvate dehydrogenase E2 component (dihydrolipoyllysine-residue acetyltransferase): aceF_1, aceF_2.
Step 4: Enzyme N6-(dihydrolipoyl)lysine <=> Enzyme N6-(lipoyl)lysine. Enzyme N6-(dihydrolipoyl)lysine + NAD+ <=> Enzyme N6-(lipoyl)lysine + NADH + H+ (R07618, EC 1.8.1.4). Catalysed by dihydrolipoyl dehydrogenase: odhL, pdhD_1, pdhD_2, lpdA.

Lipoic acid biosynthesis, plants and bacteria, octanoyl-ACP => dihydrolipoyl-E2/H (module M00881, complete in this genome)
Step 1: Octanoyl-[acp] => [Lipoyl-carrier protein E2]-N6-octanoyl-L-lysine. Octanoyl-[acp] + Lipoyl-carrier protein E2 <=> [Lipoyl-carrier protein E2]-N6-octanoyl-L-lysine + Acyl-carrier protein (R12427, EC 2.3.1.181). Catalysed by lipoyl(octanoyl) transferase: lipB (SAMEA390648701379).
Step 2: [Lipoyl-carrier protein E2]-N6-octanoyl-L-lysine => Enzyme N6-(dihydrolipoyl)lysine. [Lipoyl-carrier protein E2]-N6-octanoyl-L-lysine + [Fe-S] cluster scaffold protein carrying a [4Fe-4S]2+ cluster + 2 S-Adenosyl-L-methionine + 2 Reduced [2Fe-2S] ferredoxin + 8 H+ <=> Enzyme N6-(dihydrolipoyl)lysine + [Fe-S] cluster scaffold protein + 2 Hydrogen sulfide + 4 Fe2+ + 2 L-Methionine + 2 5'-Deoxyadenosine + 2 Oxidized [2Fe-2S] ferredoxin (R12423, EC 2.8.1.8). Catalysed by lipoyl synthase: lipA (SAMEA390648701380).
Step 3: From the substrate of step 1: Octanoyl-[acp] => [Glycine cleavage system H]-N6-octanoyl-L-lysine. Octanoyl-[acp] + Glycine cleavage system H <=> [Glycine cleavage system H]-N6-octanoyl-L-lysine + Acyl-carrier protein (R12428, EC 2.3.1.181). Catalysed by lipoyl(octanoyl) transferase: lipB.
Step 4: [Glycine cleavage system H]-N6-octanoyl-L-lysine => Dihydrolipoylprotein. [Glycine cleavage system H]-N6-octanoyl-L-lysine + [Fe-S] cluster scaffold protein carrying a [4Fe-4S]2+ cluster + 2 S-Adenosyl-L-methionine + 2 Reduced [2Fe-2S] ferredoxin + 8 H+ <=> Dihydrolipoylprotein + [Fe-S] cluster scaffold protein + 2 Hydrogen sulfide + 4 Fe2+ + 2 L-Methionine + 2 5'-Deoxyadenosine + 2 Oxidized [2Fe-2S] ferredoxin (R12424, EC 2.8.1.8). Catalysed by lipoyl synthase: lipA.

Glycine cleavage system (module M00621, complete in this genome)
Step 1: Glycine + Lipoylprotein <=> [Protein]-S8-aminomethyldihydrolipoyllysine + CO2 (R03425, EC 1.4.4.2). Catalysed by glycine cleavage system P protein (glycine dehydrogenase): gcvP (SAMEA390648701788).
Step 2: [Protein]-S8-aminomethyldihydrolipoyllysine + Tetrahydrofolate <=> Dihydrolipoylprotein + 5,10-Methylenetetrahydrofolate + Ammonia (R04125, EC 2.1.2.10). Catalysed by glycine cleavage system T protein (aminomethyltransferase): gcvT (SAMEA390648701786).
Step 3: Dihydrolipoylprotein <=> Lipoylprotein. Dihydrolipoylprotein + NAD+ <=> Lipoylprotein + NADH + H+ (R03815, EC 1.8.1.4). Catalysed by dihydrolipoyl dehydrogenase: odhL, pdhD_1, pdhD_2, lpdA.
Step 4: From the substrate of step 2: Glycine + Tetrahydrofolate => Ammonia + 5,10-Methylenetetrahydrofolate. Glycine + Tetrahydrofolate + NAD+ <=> 5,10-Methylenetetrahydrofolate + Ammonia + CO2 + NADH + H+ (R01221, EC 1.4.1.27). Catalysed by glycine cleavage system P protein (glycine dehydrogenase): gcvP; dihydrolipoyl dehydrogenase: odhL, pdhD_1, pdhD_2, lpdA; glycine cleavage system T protein (aminomethyltransferase): gcvT; glycine cleavage system H protein: gcvH (SAMEA390648701787).

Further reactions
* 2-Oxoglutarate + Thiamin diphosphate => 3-Carboxy-1-hydroxypropyl-ThPP. 2-Oxoglutarate + Thiamin diphosphate <=> 3-Carboxy-1-hydroxypropyl-ThPP + CO2 (R00621, EC 1.2.4.2). Catalysed by 2-oxoglutarate dehydrogenase E1 component: sucA (SAMEA390648702681).
* 3-Carboxy-1-hydroxypropyl-ThPP + Enzyme N6-(lipoyl)lysine <=> [Dihydrolipoyllysine-residue succinyltransferase] S-succinyldihydrolipoyllysine + Thiamin diphosphate (R03316, EC 1.2.4.2). Catalysed by 2-oxoglutarate dehydrogenase E1 component: sucA.
* [Dihydrolipoyllysine-residue succinyltransferase] S-glutaryldihydrolipoyllysine => Enzyme N6-(dihydrolipoyl)lysine + Glutaryl-CoA. Glutaryl-CoA + Enzyme N6-(dihydrolipoyl)lysine <=> CoA + [Dihydrolipoyllysine-residue succinyltransferase] S-glutaryldihydrolipoyllysine (R02571, EC 2.3.1.61). Catalysed by 2-oxoglutarate dehydrogenase E2 component (dihydrolipoamide succinyltransferase): odhB (SAMEA390648702682).
* [Dihydrolipoyllysine-residue succinyltransferase] S-succinyldihydrolipoyllysine => Succinyl-CoA + Enzyme N6-(dihydrolipoyl)lysine. Succinyl-CoA + Enzyme N6-(dihydrolipoyl)lysine <=> CoA + [Dihydrolipoyllysine-residue succinyltransferase] S-succinyldihydrolipoyllysine (R02570, EC 2.3.1.61). Catalysed by 2-oxoglutarate dehydrogenase E2 component (dihydrolipoamide succinyltransferase): odhB.
* (R)-Lipoate => Lipoyl-AMP. ATP + (R)-Lipoate <=> Diphosphate + Lipoyl-AMP (R07770, EC 6.3.1.20). Catalysed by lipoate---protein ligase: lplA (SAMEA390648703375).
* Octanoic acid => [Lipoyl-carrier protein E2]-N6-octanoyl-L-lysine. ATP + Octanoic acid + Lipoyl-carrier protein E2 <=> [Lipoyl-carrier protein E2]-N6-octanoyl-L-lysine + AMP + Diphosphate (R12429, EC 6.3.1.20). Catalysed by lipoate---protein ligase: lplA.
* (R)-Lipoate => Lipoylprotein. ATP + (R)-Lipoate + Glycine cleavage system H <=> Lipoylprotein + AMP + Diphosphate (R12433, EC 6.3.1.20). Catalysed by lipoate---protein ligase: lplA.
* Dihydrolipoate => Dihydrolipoyl-AMP. ATP + Dihydrolipoate <=> Dihydrolipoyl-AMP + Diphosphate (R12434). Catalysed by lipoate---protein ligase: lplA.
* (R)-Lipoate => Enzyme N6-(lipoyl)lysine. ATP + (R)-Lipoate + Lipoyl-carrier protein E2 <=> Enzyme N6-(lipoyl)lysine + AMP + Diphosphate (R12449, EC 6.3.1.20). Catalysed by lipoate---protein ligase: lplA.

Modules complete in this genome
* Glycine cleavage system (M00621)
* Pyruvate oxidation, pyruvate => acetyl-CoA (M00307)
* Lipoic acid biosynthesis, plants and bacteria, octanoyl-ACP => dihydrolipoyl-E2/H (M00881)
